EMBL GEMs Paenibacillus swuensis DY6: Fatty acid synthesis
Organism: Paenibacillus swuensis DY6
4 reactions and 2 genes.
The model file names no subsystems; reactions are grouped by the subsystem or pathway that their identifiers have in BiGG, VMH, KEGG or MetaCyc, so a group may be only a fragment of its pathway.

reaction | equation | compartment | EC | gene rule | PMID
Fatty acid biosynthesis (n-C14:1) | Dodecanoyl-ACP (n-C12:0ACP) + 2 H+ + Malonyl-[acyl-carrier protein] + NADPH -> Acyl carrier protein + CO2 + H2O + NADP+ + Cis-tetradec-7-enoyl-[acyl-carrier protein] (n-C14:1) | cytosol | - | - | -
B-ketoacyl synthetase (octadecanoate) | Acetyl-CoA + 23 H+ + 8 Malonyl-CoA + 16 NADPH -> 8 CO2 + 9 CoA + 7 H2O + 16 NADP+ + Octadecanoate (n-C18:0) | cytosol | 2.3.1.41 | WP_068610609.1 and WP_068611138.1 | -
B-ketoacyl synthetase (n-C18:1) | Acetyl-CoA + 22 H+ + 8 Malonyl-CoA + 15 NADPH -> 8 CO2 + 9 CoA + 7 H2O + 15 NADP+ + Octadecenoate (n-C18:1) | cytosol | - | WP_068610609.1 and WP_068611138.1 | -
B-ketoacyl synthetase (n-C16:1) | Acetyl-CoA + 19 H+ + 7 Malonyl-CoA + 13 NADPH -> 7 CO2 + 8 CoA + 6 H2O + Hexadecenoate (n-C16:1) + 13 NADP+ | cytosol | - | WP_068610609.1 and WP_068611138.1 | -